Cell wall organisation > pectin > rhamnogalacturonan II > biosynthesis > 2-keto-3-deoxymanno-octulosonic acid (KDO) biosynthesis > D-arabinose-5-phosphate isomerase
Selaginella moellendorffii, MapMan bin assignment (PLAZA 5.0)

Identifier: 21.3.3.1.2.1
Parent bin: Cell wall organisation > pectin > rhamnogalacturonan II > biosynthesis > 2-keto-3-deoxymanno-octulosonic acid (KDO) biosynthesis

Genes assigned to this bin (1):
- SMO367G0216
